One subsystem of EMBL GEMs Lactobacillus hokkaidonensis JCM 18461 LOOC260, a genome-scale metabolic model of Lactobacillus hokkaidonensis JCM 18461 LOOC260: 3 reactions and 4 genes.
The model file names no subsystems; reactions are grouped by the subsystem or pathway that their identifiers have in BiGG, VMH, KEGG or MetaCyc, so a group may be only a fragment of its pathway.

- FMN + H+ + NADPH → NADP+ + Flavin mononucleotide reduced in the cytosol. FMN reductase  NADPH dependent, encoded by WP_041094744.1.
- 2 H+ [cytosol] + 0.5 O2 [cytosol] + Menaquinol 7 [cytosol] → H2O [cytosol] + 2 H+ [extracellular space] + Menaquinone 7 [cytosol]. Menaquinol oxidase  71 protons, encoded by WP_041092906.1 and WP_041092908.1.
- H+ + NADH + Menaquinone 7 → NAD+ + Menaquinol 7 in the cytosol. NADH dehydrogenase  Menaquinone 7  no proton, encoded by WP_041095038.1.

Subsystem: Membrane bioenergetics